EMBL GEMs Fimbriiglobus ruber SP5: genome-scale metabolic model of Fimbriiglobus ruber SP5
Built automatically with CarveMe from the RefSeq genome (Machado et al. 2018, PMID 30192979).

The model has 1536 reactions, 1133 metabolites and 702 genes. Metabolites by compartment: cytosol 850, periplasm 147, extracellular space 136.
The model file names no subsystems; reactions are grouped by the subsystem or pathway that their identifiers have in BiGG, VMH, KEGG or MetaCyc, so a group may be only a fragment of its pathway.

Subsystems (reactions, genes):
- Exchange and demand reactions: 141, 0
- Glycerophospholipid metabolism: 124, 17
- Cofactor and Prosthetic Group Biosynthesis: 122, 106
- Cell Envelope Biosynthesis: 108, 43
- Transport, Inner Membrane: 103, 42
- Alternate Carbon Metabolism: 85, 79
- Nucleotide Salvage Pathway: 81, 52
- Transport: 57, 25
- Lipopolysaccharide Biosynthesis / Recycling: 53, 26
- Membrane Lipid Metabolism: 51, 19
- Transport, Outer Membrane Porin: 40, 2
- Inorganic Ion Transport and Metabolism: 38, 23
- Arginine and proline metabolism: 27, 25
- Transport, extracellular: 27, 14
- Purine and Pyrimidine Biosynthesis: 25, 18
- Tyrosine, Tryptophan, and Phenylalanine Metabolism: 22, 25
- Methionine Metabolism: 20, 12
- Glycolysis / Gluconeogenesis: 20, 38
- Reactions with no subsystem: 17, 9
- Lysine metabolism: 16, 8
- Valine, leucine, and isoleucine metabolism: 16, 13
- Folate Metabolism: 16, 10
- Oxidative Phosphorylation: 15, 14
- Cysteine Metabolism: 12, 16
- Nitrogen metabolism: 12, 10
- Pentose phosphate pathway: 12, 17
- Citric Acid Cycle: 11, 15
- Histidine metabolism: 11, 11
- Glycine and Serine Metabolism: 11, 12
- Threonine and Lysine Metabolism: 10, 14
- Pyruvate metabolism: 9, 12
- Amino acids and related molecules: 9, 6
- Transport, Outer Membrane: 8, 1
- Phosphate and sulfur: 8, 2
- Alanine and Aspartate Metabolism: 7, 11
- Carbohydrates and related molecules: 7, 4
- Vitamins and Cofactor Biosynthesis: 7, 7
- 4 hydroxyphenylacetate catabolism: 6, 4
- Aromatic Compounds Degradation, B Ketoadipate pathway: 6, 3
- Amino Acid Metabolism: 6, 5
- Pyrimidine metabolism: 6, 7
- Glutamate metabolism: 6, 7
- NAD Metabolism: 6, 4
- Glycine, serine and threonine metabolism: 5, 1
- Murein Recycling: 4, 2
- Lipids: 4, 4
- Butanoate metabolism: 4, 5
- Nucleotides: 4, 4
- TCA cycle: 4, 4
- Sulfur metabolism: 4, 2
- Methylglyoxal Metabolism: 4, 8
- Valine, leucine and isoleucine degradation: 4, 1
- Energy Metabolism: 4, 3
- Glycine, serine, alanine, and threonine metabolism: 4, 4
- Anaplerotic Reactions: 4, 4
- Glycolysis: 3, 1
- Aromatic Acid Breakdown: 3, 2
- Fatty Acid Degradation: 3, 4
- Riboflavin metabolism: 3, 2
- Folate biosynthesis: 3, 2
- Fatty acid activation: 3, 2
- Membrane bioenergetics: 3, 4
- Central Metabolism: 3, 7
- Fatty acid synthesis: 3, 2
- Fatty Acid Metabolism: 3, 1
- Nucleotide Metabolism: 2, 2
- Glycerolipid metabolism: 2, 4
- Redox Metabolism: 2, 3
- Tryptophan metabolism: 2, 3
- Purine metabolism: 2, 1
- Polyprenyl Metabolism: 2, 1
- Fructose and mannose metabolism: 2, 1
- Photosynthesis: 2, 1
- Glyoxylate Metabolism: 2, 1
- Tyrosine metabolism: 2, 2
- Biomass and maintenance functions: 2, 4
- Gluconeogenesis: 2, 2
- Respiration: 2, 2
- Xylan Metabolism: 2, 1
- Benzoate degradation: 1, 1
- Alternate Carbon, Butanediol Metabolism: 1, 3
- Pyruvate Met: 1, 1
- Thiamine metabolism: 1, 1
- Coenzymes and prosthetic groups: 1, 1
- IMP Biosynthesis: 1, 2
- Cellulose Metabolism: 1, 1
- Other Amino Acid Metabolism: 1, 1
- Alternate Carbon and Nitrogen source, Amines and Polyamines Metabolism: 1, 1
- UTP/CTP de novo Synthesis: 1, 1
- Iron uptake and metabolism: 1, 0
- Respiratory chain: 1, 2
- Galactose metabolism: 1, 1
- One carbon pool by folate: 1, 2
- Putative Transporters: 1, 1
- Glyoxylate and dicarboxylate metabolism: 1, 3
- Citrate cycle (TCA cycle): 1, 1
- Fatty acid elongation: 1, 2
- Starch and sucrose metabolism: 1, 1
- Other: 1, 0
- Photorespiration/Glyoxylate Degredation: 1, 2
- CoA Biosynthesis: 1, 1
- Nucleotides and nucleic acids: 1, 1
- Vitamin B6 metabolism: 1, 1
- Pyridoxine Metabolism: 1, 1
- Raffinose Metabolism: 1, 1
- Alternate Carbon source: 1, 1
- Secondary transporters: 1, 0
- Alanine, aspartate and glutamate metabolism: 1, 1
- FUM transport: 1, 1
- SUC transport: 1, 0
- Sulfur Cysteine and methionine metabolism: 1, 1
- Lipopolysaccharide biosynthesis: 1, 1
- Cofactor and Prosthetic Group Metabolism: 1, 5
- UREA CYCLE: 1, 3

Biomass reaction Biomass reaction: 0.000215957 10-Formyltetrahydrofolate + 0.497466 L-Alanine + 0.000215957 S-Adenosyl-L-methionine + 0.286451 L-Arginine + 0.233442 L-Asparagine + 0.233442 L-Aspartate + 52.4155 ATP + 0.00504062 Calcium + 0.00504062 Chloride + 0.000557809 Coenzyme A + 9.68419e-05 Co2+ + 0.129292 CTP + 0.000686609 Cu2+ + 0.0886878 L-Cysteine + 0.0253397 DATP + 0.0261638 DCTP + 0.0261638 DGTP + 0.0253397 DTTP + 0.000215957 Flavin adenine dinucleotide oxidized + 0.00650293 Fe2+ + 0.00756142 Fe3+ + 0.254849 L-Glutamine + 0.254849 L-Glutamate + 0.59329 Glycine + 0.208303 GTP + 47.0666 H2O + 0.0917461 L-Histidine + 0.281354 L-Isoleucine + 0.189029 Potassium + 0.436303 L-Leucine + 0.332324 L-Lysine + 0.148832 L-Methionine + 0.00840103 Magnesium + 0.000215957 5,10-Methylenetetrahydrofolate + 0.000669178 Mn2+ + 9.68419e-05 Menaquinol 8 + 0.00177318 Nicotinamide adenine dinucleotide + 0.000432883 Nicotinamide adenine dinucleotide phosphate + 0.179414 L-Phenylalanine + 0.214074 L-Proline + 0.000215957 Pyridoxal 5'-phosphate + 0.000215957 Riboflavin + 0.208977 L-Serine + 0.004201 Sulfate + 0.000215957 5,6,7,8-Tetrahydrofolate + 0.000215957 Thiamine diphosphate + 0.245675 L-Threonine + 0.0550478 L-Tryptophan + 0.133541 L-Tyrosine + 0.0968419 Undecaprenyl-diphospho-N-acetylmuramoyl-(N-acetylglucosamine)-L-ala-D-glu-meso-2,6-diaminopimeloyl-D-ala-D-ala + 0.139553 UTP + 0.409798 L-Valine + 0.000330231 Zinc => 52.2462 ADP + 52.2462 H+ + 52.242 Phosphate + 0.749462 Diphosphate